Type II secretion/Type IV pili in Parachlamydia acanthamoebae UV-7

Genome GCF_000253035.1 (Chlamydiota); 7 of 27 orthologous groups present.

- GspD, Type II/type III secretion systems/type IV pilus secretin GspD/PulD/PilQ/YscC/InvG/EscC/HrcC,GspD/ SctC family (COG1450): PUV_RS02620 (WP_232503242.1, 924 aa), PUV_RS02630 (WP_013924451.1, 955 aa), PUV_RS12015 (WP_006342418.1, 852 aa)
- GspE, Type II secretion system/type IV pilus assembly ATPase GspE/PulE/PilB (COG2804): PUV_RS12010 (WP_232503217.1, 545 aa)
- GspF, Type II secretion system/type IV pilus membrane platform protein GspF/PulF/PilC (COG1459): PUV_RS12005 (WP_013925636.1, 394 aa)
- GspL, Type II secretion system/type IV pilus alignment protein GspL/PulL/PilM (COG4972): PUV_RS00115 (WP_013924070.1, 567 aa)
- GspO, Type II secretion system/type IV prepilin peptidase GspO/PulO/PilD (COG2165): PUV_RS11995 (WP_013925635.1, 231 aa), PUV_RS12000 (WP_006342415.1, 124 aa)
- PulJ, Type II secretion system protein PulJ/XcpW (COG4795): PUV_RS11985 (WP_013925633.1, 244 aa)
- PilF, Type IV pilus assembly pilotin PilF, contains TPR repeats (COG3063): PUV_RS01975 (WP_013924345.1, 655 aa)
Not found in this genome: EpsS (COG6003), FimT (COG4970), GspC (COG3031), GspM (COG3166), GspN (COG6001), GspO (COG1989), GspS (COG6002), ComE (COG4796), PilO (COG3167), FimV (COG3170), PilA (COG4969), PilE (COG4968), PilJ (COG6004), PilT (COG2805), PilV (COG4967), PilW (COG4966), PilX (COG4726), PilY1 (COG3419), PilX2 (COG6006), PilY2 (COG6005)
